Carubv10009366m.g targets
Capsella rubella, PlantRegMap

Method: promoter scan with the factor's binding motif, no further support

Genes with the motif in their promoter (244):
Carubv10000030m.g, Carubv10000107m.g, Carubv10000202m.g, Carubv10000404m.g, Carubv10000633m.g, Carubv10000637m.g, Carubv10000696m.g, Carubv10000892m.g, Carubv10000976m.g, Carubv10000998m.g, Carubv10001377m.g, Carubv10001534m.g, Carubv10001619m.g, Carubv10001846m.g, Carubv10001884m.g, Carubv10001911m.g, Carubv10001949m.g, Carubv10001954m.g, Carubv10002090m.g, Carubv10002104m.g, Carubv10002154m.g, Carubv10002243m.g, Carubv10002432m.g, Carubv10002433m.g, Carubv10002498m.g,
Carubv10002566m.g, Carubv10002742m.g, Carubv10002852m.g, Carubv10003014m.g, Carubv10003242m.g, Carubv10003269m.g, Carubv10003310m.g, Carubv10003313m.g, Carubv10003329m.g, Carubv10003492m.g, Carubv10003495m.g, Carubv10003656m.g, Carubv10003728m.g, Carubv10003781m.g, Carubv10004759m.g, Carubv10005158m.g, Carubv10005188m.g, Carubv10005875m.g, Carubv10005924m.g, Carubv10006078m.g, Carubv10006347m.g, Carubv10006701m.g, Carubv10006708m.g, Carubv10006733m.g, Carubv10006847m.g,
Carubv10006875m.g, Carubv10007010m.g, Carubv10007275m.g, Carubv10007390m.g, Carubv10007503m.g, Carubv10007533m.g, Carubv10007619m.g, Carubv10007622m.g, Carubv10007796m.g, Carubv10007815m.g, Carubv10008034m.g, Carubv10008094m.g, Carubv10008113m.g, Carubv10008124m.g, Carubv10008203m.g, Carubv10008216m.g, Carubv10008770m.g, Carubv10008811m.g, Carubv10008817m.g, Carubv10008842m.g, Carubv10008847m.g, Carubv10009042m.g, Carubv10009080m.g, Carubv10009086m.g, Carubv10009175m.g,
Carubv10009325m.g, Carubv10009406m.g, Carubv10009511m.g, Carubv10009642m.g, Carubv10009647m.g, Carubv10009841m.g, Carubv10010464m.g, Carubv10010521m.g, Carubv10010700m.g, Carubv10010739m.g, Carubv10010766m.g, Carubv10010793m.g, Carubv10010847m.g, Carubv10010990m.g, Carubv10011075m.g, Carubv10011139m.g, Carubv10011161m.g, Carubv10011166m.g, Carubv10011193m.g, Carubv10011424m.g, Carubv10011509m.g, Carubv10011574m.g, Carubv10011661m.g, Carubv10011667m.g, Carubv10011767m.g,
Carubv10011842m.g, Carubv10011909m.g, Carubv10012246m.g, Carubv10012311m.g, Carubv10012388m.g, Carubv10012499m.g, Carubv10012566m.g, Carubv10012615m.g, Carubv10012969m.g, Carubv10013024m.g, Carubv10013151m.g, Carubv10013359m.g, Carubv10013439m.g, Carubv10013669m.g, Carubv10014014m.g, Carubv10014139m.g, Carubv10014217m.g, Carubv10014269m.g, Carubv10014773m.g, Carubv10014843m.g, Carubv10014855m.g, Carubv10014871m.g, Carubv10014892m.g, Carubv10015145m.g, Carubv10015148m.g,
Carubv10015161m.g, Carubv10015186m.g, Carubv10015196m.g, Carubv10015206m.g, Carubv10015210m.g, Carubv10015232m.g, Carubv10015347m.g, Carubv10015363m.g, Carubv10015472m.g, Carubv10015493m.g, Carubv10015509m.g, Carubv10015761m.g, Carubv10015865m.g, Carubv10015887m.g, Carubv10015911m.g, Carubv10015964m.g, Carubv10017023m.g, Carubv10017062m.g, Carubv10017269m.g, Carubv10017503m.g, Carubv10017813m.g, Carubv10017854m.g, Carubv10017991m.g, Carubv10017999m.g, Carubv10018094m.g,
Carubv10018098m.g, Carubv10018198m.g, Carubv10018227m.g, Carubv10018259m.g, Carubv10018409m.g, Carubv10018421m.g, Carubv10018573m.g, Carubv10018682m.g, Carubv10018683m.g, Carubv10018702m.g, Carubv10018779m.g, Carubv10018897m.g, Carubv10018901m.g, Carubv10018959m.g, Carubv10019160m.g, Carubv10019395m.g, Carubv10019403m.g, Carubv10019443m.g, Carubv10019451m.g, Carubv10019551m.g, Carubv10019577m.g, Carubv10019746m.g, Carubv10019785m.g, Carubv10019972m.g, Carubv10020249m.g,
Carubv10020327m.g, Carubv10020509m.g, Carubv10020554m.g, Carubv10020730m.g, Carubv10020789m.g, Carubv10021024m.g, Carubv10021084m.g, Carubv10021103m.g, Carubv10021235m.g, Carubv10021242m.g, Carubv10021335m.g, Carubv10021602m.g, Carubv10021624m.g, Carubv10021647m.g, Carubv10022002m.g, Carubv10022117m.g, Carubv10022307m.g, Carubv10022703m.g, Carubv10022846m.g, Carubv10023055m.g, Carubv10023109m.g, Carubv10023142m.g, Carubv10023337m.g, Carubv10023386m.g, Carubv10023482m.g,
Carubv10023498m.g, Carubv10023603m.g, Carubv10023776m.g, Carubv10023785m.g, Carubv10023798m.g, Carubv10024161m.g, Carubv10024555m.g, Carubv10024641m.g, Carubv10024753m.g, Carubv10024839m.g, Carubv10024910m.g, Carubv10025036m.g, Carubv10025074m.g, Carubv10025103m.g, Carubv10025136m.g, Carubv10025232m.g, Carubv10025270m.g, Carubv10025422m.g, Carubv10025455m.g, Carubv10025467m.g, Carubv10025661m.g, Carubv10025880m.g, Carubv10025883m.g, Carubv10026005m.g, Carubv10026954m.g,
Carubv10027055m.g, Carubv10027134m.g, Carubv10027343m.g, Carubv10027387m.g, Carubv10027390m.g, Carubv10027438m.g, Carubv10027544m.g, Carubv10027569m.g, Carubv10027605m.g, Carubv10027911m.g, Carubv10027931m.g, Carubv10028030m.g, Carubv10028278m.g, Carubv10028346m.g, Carubv10028361m.g, Carubv10028426m.g, Carubv10028537m.g, Carubv10028572m.g, Carubv10028667m.g
